Apoptosis - multiple species - Macaca thibetana thibetana (Pere David's macaque)
KEGG pathway mthb04215
Organism: Macaca thibetana thibetana (Pere David's macaque) (Eukaryotes > Animals > Mammals > Primates)
The steps and any description are KEGG's general ones. This genome's genes are matched to them by orthology.
Class: Cellular Processes > Cell growth and death

Apoptosis is an evolutionarily conserved process used by multicellular organisms to developmentally regulate cell number or to eliminate cells that are potentially detrimental to the organism. The major players are caspases, caspase inhibitors, members of the Bcl-2 family of pro- and anti-apoptotic proteins and adaptors of the Ced-4/APAF-1 type. Mammals, by comparison with Caenorhabditis and Drosophila, exhibit highly complex extrinsic and intrinsic pathways for apoptosis induction. However, recent analyses of whole genome sequences from cnidarians (e.g. Hydra) suggest that the caspase and Bcl-2 families were already highly complex in cnidarians and that Caenorhabditis and Drosophila lost many of the genes involved in apoptosis.

Interactions and regulation (reference wiring, genes placed by orthology):
  Key: -> activation, -| inhibition, => induced expression, =| repressed expression, --- binding, -+- dissociation, ..> indirect effect, -/- lost interaction, ... state change.
  TNFRSF1A -> FADD
  FADD -> CASP8
  CASP8 -> CASP7
  BID group (BID, BCL2L11, PMAIP1, BBC3) -| BCL2/BCL2L1
  BCL2/BCL2L1 -| BAX; BAK1
  DIABLO -| BIRC2 group (BIRC2, BIRC3, XIAP, BIRC5, 126963345 [BIRC5])
  BIRC2 group -| CASP9; CASP7; CASP3
  CASP9 -> CASP7; CASP3
  HTRA2 -| BIRC2 group
  SEPTIN4 -| BIRC2 group
  126932751 [CYC] group (126932751 [CYC], 126936610 [CYC], 126937973 [CYC], 126941401 [CYC], 126942126 [CYC], 126944405 [CYC], 126947125 [CYC], 126949081 [CYC], 126951393 [CYC], 126952962 [CYC], 126961774 [CYC]) -> APAF1
  APAF1 -> CASP9
  MAPK10/MAPK9/MAPK8 -> APAF1 (indirect effect)
  BIRC7 -| CASP7
  NGFR -> FADD
  BCL2L1 -| BAK1

Genes:
  APAF1 (126931282): apoptotic protease-activating factor [K02084]
  BAX (126943600): apoptosis regulator BAX isoform X1 [K02159]
  BCL2 (126941201): apoptosis regulator Bcl-2 [K02161]
  CASP3 (126954341): caspase-3 [K02187; EC 3.4.22.56]
  FADD (126935972): FAS-associated death domain protein [K02373]
  BOK (126932796): Bcl-2-related ovarian killer protein [K02561]
  NGFR (126939872): tumor necrosis factor receptor superfamily member 16 [K02583]
  TNFRSF1A (126930443): tumor necrosis factor receptor superfamily member 1A isoform X1 [K03158]
  CASP7 (126962014): caspase-7 isoform X1 [K04397; EC 3.4.22.60]
  CASP8 (126932110): caspase-8 isoform X1 [K04398; EC 3.4.22.61]
  CASP9 (126929188): LOW QUALITY PROTEIN: caspase-9 [K04399; EC 3.4.22.62]
  MAPK10 (126954697): mitogen-activated protein kinase 8/9/10 (c-Jun N-terminal kinase) [K04440; EC 2.7.11.24]
  MAPK9 (126956917): mitogen-activated protein kinase 8/9/10 (c-Jun N-terminal kinase) [K04440; EC 2.7.11.24]
  MAPK8 (126963142): mitogen-activated protein kinase 8/9/10 (c-Jun N-terminal kinase) [K04440; EC 2.7.11.24]
  BCL2L1 (126964283): bcl-2-like protein 1 isoform X1 [K04570]
  XIAP (126946702): E3 ubiquitin-protein ligase XIAP [K04725; EC 2.3.2.27]
  BID (126929772): BH3 interacting domain death agonist [K04726]
  BECN1 (126938472): beclin-1 isoform X1 [K08334]
  BECN2 (126942963): beclin-2 [K08334]
  HTRA2 (126933984): serine protease HTRA2, mitochondrial isoform X1 [K08669; EC 3.4.21.108]
  BIRC5 (126939275): baculoviral IAP repeat-containing protein 5 [K08731]
  126963345: baculoviral IAP repeat-containing protein 5-like [K08731]
  126932751: cytochrome c [K08738]
  126936610: cytochrome c [K08738]
  126937973: cytochrome c [K08738]
  126941401: cytochrome c [K08738]
  126942126: cytochrome c [K08738]
  126944405: cytochrome c [K08738]
  126947125: cytochrome c [K08738]
  126949081: cytochrome c [K08738]
  126951393: cytochrome c [K08738]
  126952962: cytochrome c [K08738]
  126961774: cytochrome c [K08738]
  PMAIP1 (126941403): phorbol-12-myristate-13-acetate-induced protein 1 [K10131]
  BBC3 (126943534): Bcl-2-binding component 3 [K10132]
  DIABLO (126930665): diablo IAP-binding mitochondrial protein isoform X1 [K10522]
  BIRC6 (126933887): baculoviral IAP repeat-containing protein 6 isoform X1 [K10586; EC 2.3.2.23]
  BAK1 (126952802): bcl-2 homologous antagonist/killer [K14021]
  BIRC2 (126936001): baculoviral IAP repeat-containing protein 2 [K16060]
  BIRC3 (126936002): baculoviral IAP repeat-containing protein 3 [K16060]
  BIRC7 (126929820): baculoviral IAP repeat-containing protein 7 isoform X1 [K16061]
  BCL2L11 (126933423): Bcl-2-like protein 11 [K16341]
  SEPTIN4 (126939392): septin-4 isoform X1 [K16943]
